A KEGG organism pathway
Organism: Theropithecus gelada (gelada) (Eukaryotes > Animals > Mammals > Primates)
Projected from a reference pathway through KEGG orthologs, so not all of it need apply to this organism.

## Reactions
- Ammonia => Carbamoyl phosphate. 2 ATP + Ammonia + CO2 + H2O <=> 2 ADP + Orthophosphate + Carbamoyl phosphate (R00149, EC 6.3.4.16). Catalysed by carbamoyl-phosphate synthase (ammonia): CPS1 (112636758).
- Ammonia => L-Glutamine. ATP + L-Glutamate + Ammonia <=> ADP + Orthophosphate + L-Glutamine (R00253, EC 6.3.1.2). Catalysed by glutamine synthetase: GLUL (112632665).
- L-Glutamate <=> Ammonia. L-Glutamate + NAD+ + H2O <=> 2-Oxoglutarate + Ammonia + NADH + H+ (R00243, EC 1.4.1.3). Catalysed by glutamate dehydrogenase (NAD(P)+): GLUD1 (112631320), 112636542.
- L-Glutamate <=> Ammonia. L-Glutamate + NADP+ + H2O <=> 2-Oxoglutarate + Ammonia + NADPH + H+ (R00248, EC 1.4.1.3). Catalysed by glutamate dehydrogenase (NAD(P)+): GLUD1, 112636542.
- CO2 => HCO3-. HCO3- + H+ <=> CO2 + H2O (R10092, EC 4.2.1.1). Catalysed by carbonic anhydrase: CA9 (112608465), CA5A (112614325), CA7 (112614738), CA5B (112615834), CA14 (112618124), CA12 (112627671), CA3 (112629908), CA8 (112630027), CA1 (112630240), CA13 (112630347), CA6 (112635179); carbonic anhydrase 2: CA2 (112630001); carbonic anhydrase 4: CA4 (112609079).

This pathway is Nitrogen metabolism - Theropithecus gelada (gelada).
KEGG pathway tge00910
Class: Metabolism > Energy metabolism

The biological process of the nitrogen cycle is a complex interplay among different microorganisms catalyzing different reactions, where nitrogen is found in various oxidation states ranging from +5 in nitrate to -3 in ammonia. The core nitrogen cycle involves four reduction pathways and two oxidation pathways. Nitrogen fixation is the process of reducing atmospheric molecular nitrogen to ammonia, a biologically useful reduced form incorporated into amino acids and other vital compounds. The ability of fixing atmospheric nitrogen by the nitrogenase enzyme complex is present in restricted prokaryotes (diazotrophs). The other reduction pathways are assimilatory nitrate reduction and dissimilatory nitrate reduction both for conversion to ammonia, and denitrification. Denitrification is a respiration in which nitrate or nitrite is reduced as a terminal electron acceptor under low oxygen or anoxic conditions, producing gaseous nitrogen compounds (N2, NO and N2O) to the atmosphere. The two oxidation pathways are nitrification and anaerobic ammonium oxidation (anammox). Nitrification is the oxidation of ammonia (NH3) with oxygen into nitrite followed by the oxidation of nitrite into nitrate. The first step is performed by ammonia-oxidizing microorganisms (e.g., Nitrosomonas and Nitrosococcus) and the second step by nitrite-oxidizing microorganisms (e.g., Nitrobacter). Anammox is a biochemical process of oxidizing ammonium (NH4+) into dinitrogen gas (N2) using nitrite as an electron acceptor. It occurs in the anammoxosome, a membrane bound compartment inside the cytoplasm, of anammox bacteria (e.g., Planctomycetes).
